Gluconeogenesis in Mycobacterium adipatum

Class: Carbohydrate biosynthesis. Proteins placed by automatic annotation (unreviewed entries).

Member: phosphoenolpyruvate carboxykinase (GTP) (EC 4.1.1.32). Genes: pckG (A7U43_01265, A0A172UG78)
  oxaloacetate + GTP = phosphoenolpyruvate + GDP + CO2 [RHEA:10388]
Member: fructose-bisphosphatase (EC 3.1.3.11). Genes: A7U43_09290 (A0A172UKC3)
  beta-D-fructose 1,6-bisphosphate + H2O = beta-D-fructose 6-phosphate + phosphate [RHEA:11064]
Member: pyruvate, water dikinase (EC 2.7.9.2). Genes: A7U43_10505 (A0A172UL56)
  pyruvate + ATP + H2O = phosphoenolpyruvate + AMP + phosphate + 2 H(+) [RHEA:11364]
Member: glucose-6-phosphate isomerase (EC 5.3.1.9). Genes: pgi (A7U43_24485, A0A172USJ2)
  alpha-D-glucose 6-phosphate = beta-D-fructose 6-phosphate [RHEA:11816]
Member: triose-phosphate isomerase (EC 5.3.1.1). Genes: tpiA (A7U43_17590, A0A172UPH5)
  D-glyceraldehyde 3-phosphate = dihydroxyacetone phosphate [RHEA:18585]
Member: pyruvate carboxylase (EC 6.4.1.1). Genes: A7U43_20150 (A0A172UQV9)
  hydrogencarbonate + pyruvate + ATP = oxaloacetate + ADP + phosphate + H(+) [RHEA:20844]
